# Lysine degradation - Pseudomonas alloputida
KEGG pathway pald00310
Organism: Pseudomonas alloputida (Prokaryotes > Bacteria > other Gammaproteobacteria > Pseudomonas)
The steps and any description are KEGG's general ones. This genome's genes are matched to them by orthology.
Class: Metabolism > Amino acid metabolism

Lysine degradation, bacteria, L-lysine => glutarate => succinate/acetyl-CoA (module M00957, complete in this genome):
Step 1: L-Lysine => 5-Aminopentanamide. L-Lysine + Oxygen <=> 5-Aminopentanamide + CO2 + H2O (R00449, EC 1.13.12.2). Catalysed by lysine 2-monooxygenase: LU682_001855.
Step 2: 5-Aminopentanamide => 5-Aminopentanoate. 5-Aminopentanamide + H2O <=> 5-Aminopentanoate + Ammonia (R02273, EC 3.5.1.30). Catalysed by 5-aminopentanamidase: LU682_001850.
Step 3: 5-Aminopentanoate <=> 5-Oxopentanoate. 5-Aminopentanoate + 2-Oxoglutarate <=> 5-Oxopentanoate + L-Glutamate (R02274, EC 2.6.1.48). Catalysed by 5-aminovalerate/4-aminobutyrate aminotransferase: gabT (LU682_000920).
Step 4: 5-Oxopentanoate <=> Glutarate. 5-Oxopentanoate + NAD+ + H2O <=> Glutarate + NADH + H+ (R02401, EC 1.2.1.20). Catalysed by succinate-semialdehyde dehydrogenase / glutarate-semialdehyde dehydrogenase: gabD (LU682_000915).
Step 5: Glutarate + 2-Oxoglutarate => (S)-2-Hydroxyglutarate + Succinate. Glutarate + 2-Oxoglutarate + Oxygen <=> (S)-2-Hydroxyglutarate + Succinate + CO2 (R12216, EC 1.14.11.64). Catalysed by glutarate dioxygenase: glaH (LU682_016095).
Step 6: (S)-2-Hydroxyglutarate => 2-Oxoglutarate. (S)-2-Hydroxyglutarate + Quinone <=> 2-Oxoglutarate + Hydroquinone (R12217, EC 1.1.5.13). Catalysed by (S)-2-hydroxyglutarate dehydrogenase: lhgO (LU682_016090).
Step 7: From the product of step 4: Glutarate => Glutaryl-CoA. Glutarate + Succinyl-CoA <=> Glutaryl-CoA + Succinate (R13035, EC 2.8.3.-). Catalysed by glutaryl-CoA transferase: LU682_000590.
Step 8: Glutaryl-CoA => Crotonoyl-CoA. Glutaryl-CoA + Electron-transferring flavoprotein <=> Crotonoyl-CoA + Reduced electron-transferring flavoprotein + CO2 (R02488, EC 1.3.8.6). Catalysed by glutaryl-CoA dehydrogenase: LU682_000585.
Step 9: Crotonoyl-CoA => (S)-3-Hydroxybutanoyl-CoA. (S)-3-Hydroxybutanoyl-CoA <=> Crotonoyl-CoA + H2O (R03026, EC 4.2.1.17). Catalysed by enoyl-CoA hydratase: paaF (LU682_014065), LU682_019855; 3-hydroxyacyl-CoA dehydrogenase / enoyl-CoA hydratase / 3-hydroxybutyryl-CoA epimerase / enoyl-CoA isomerase: fadB (LU682_020270).
Step 10: (S)-3-Hydroxybutanoyl-CoA <=> Acetoacetyl-CoA. (S)-3-Hydroxybutanoyl-CoA + NAD+ <=> Acetoacetyl-CoA + NADH + H+ (R01975, EC 1.1.1.35). Catalysed by 3-hydroxyacyl-CoA dehydrogenase / enoyl-CoA hydratase / 3-hydroxybutyryl-CoA epimerase / enoyl-CoA isomerase: fadB.
Step 11: Acetoacetyl-CoA => Acetyl-CoA. 2 Acetyl-CoA <=> CoA + Acetoacetyl-CoA (R00238, EC 2.3.1.16, 2.3.1.9). Catalysed by acetyl-CoA C-acetyltransferase: LU682_025270, LU682_003085, LU682_011415, LU682_013240, LU682_019865, LU682_020745.

Lysine degradation, bacteria, L-lysine => D-lysine => succinate (module M00960, complete in this genome):
Step 1: L-Lysine <=> D-Lysine (R00460, EC 5.1.1.10). Catalysed by amino-acid racemase: alr (LU682_011580).
Step 2: D-Lysine <=> 6-Amino-2-oxohexanoate (R13034). Catalysed by D-lysine oxidase: LU682_012020.
Step 3: 6-Amino-2-oxohexanoate => Delta1-Piperideine-2-carboxylate. 6-Amino-2-oxohexanoate <=> Delta1-Piperideine-2-carboxylate + H2O (R04175). Non-enzymatic.
Step 4: Delta1-Piperideine-2-carboxylate => L-Pipecolate. L-Pipecolate + NADP+ <=> Delta1-Piperideine-2-carboxylate + NADPH + H+ (R02203, EC 1.5.1.21). Catalysed by delta1-piperideine-2-carboxylate reductase: LU682_012045.
Step 5: L-Pipecolate => (S)-2,3,4,5-Tetrahydropyridine-2-carboxylate. (S)-2,3,4,5-Tetrahydropyridine-2-carboxylate <=> L-Pipecolate (R08414). Catalysed by L-pipecolate oxidase: LU682_028640.
Step 6: (S)-2,3,4,5-Tetrahydropyridine-2-carboxylate => L-2-Aminoadipate 6-semialdehyde. Reaction R02317. No gene is listed for this step.
Step 7: L-2-Aminoadipate 6-semialdehyde <=> L-2-Aminoadipate (R13037). Catalysed by L-aminoadipate-semialdehyde dehydrogenase: LU682_028645.
Step 8: L-2-Aminoadipate <=> 2-Oxoadipate. L-2-Aminoadipate + 2-Oxoglutarate <=> 2-Oxoadipate + L-Glutamate (R01939, EC 2.6.1.39). Catalysed by 2-aminoadipate transaminase: LU682_009565.
Step 9: 2-Oxoadipate => (R)-2-Hydroxyglutarate. 2-Oxoadipate + Oxygen <=> (R)-2-Hydroxyglutarate + CO2 (R13011, EC 1.13.11.93). Catalysed by 2-oxoadipate dioxygenase/decarboxylase: LU682_028655.
Step 10: (R)-2-Hydroxyglutarate <=> 2-Oxoglutarate (R13036, EC 1.1.-.-). Catalysed by (R)-2-hydroxyglutarate dehydrogenase: LU682_007805.
Step 11: 2-Oxoglutarate => Succinate. Reaction R12216 (glaH), as in step 5 of module M00957.

Further reactions:
- [Dihydrolipoyllysine-residue succinyltransferase] S-glutaryldihydrolipoyllysine => Glutaryl-CoA. Glutaryl-CoA + Enzyme N6-(dihydrolipoyl)lysine <=> CoA + [Dihydrolipoyllysine-residue succinyltransferase] S-glutaryldihydrolipoyllysine (R02571, EC 2.3.1.61). Catalysed by 2-oxoglutarate dehydrogenase E2 component (dihydrolipoamide succinyltransferase): odhB (LU682_009170).
- Enzyme N6-(dihydrolipoyl)lysine => Enzyme N6-(lipoyl)lysine. Enzyme N6-(dihydrolipoyl)lysine + NAD+ <=> Enzyme N6-(lipoyl)lysine + NADH + H+ (R07618, EC 1.8.1.4). Catalysed by dihydrolipoyl dehydrogenase: lpdA (LU682_029415), lpdA (LU682_007985), lpdA (LU682_009175).
- 5-Aminopentanal => 5-Aminopentanoate. 5-Aminopentanal + NAD+ + H2O <=> 5-Aminopentanoate + NADH + H+ (R12215, EC 1.2.1.19). Catalysed by aminobutyraldehyde dehydrogenase: LU682_023475, LU682_016625.
- 4-Trimethylammoniobutanal => 4-Trimethylammoniobutanoate. 4-Trimethylammoniobutanal + NAD+ + H2O <=> 4-Trimethylammoniobutanoate + NADH + H+ (R03283, EC 1.2.1.3). Catalysed by aldehyde dehydrogenase (NAD+): LU682_013865.

Modules complete in this genome:
- Lysine degradation, bacteria, L-lysine => glutarate => succinate/acetyl-CoA (M00957)
- Lysine degradation, bacteria, L-lysine => D-lysine => succinate (M00960)
